Protein translocation > nucleus > nucleocytoplasmic transport > nuclear pore complex (NPC) > cytoplasmic filaments > nucleoporin (CG1)
Sorghum bicolor, MapMan bin assignment (PLAZA 5.0)

Identifier: 23.5.1.1.7.2
Parent bin: Protein translocation > nucleus > nucleocytoplasmic transport > nuclear pore complex (NPC) > cytoplasmic filaments

Genes assigned to this bin (1):
- LOC8065585 (zinc finger CCCH domain-containing protein 46)
